Pentose phosphate pathway in Halopelagius inordinatus

Class: Carbohydrate degradation. Proteins placed by automatic annotation (unreviewed entries).

Sub-pathway: D-ribose 5-phosphate from D-ribulose 5-phosphate (non-oxidative stage)
Step 1 of 1: ribose-5-phosphate isomerase (EC 5.3.1.6). Genes: rpiA (SAMN04488063_0315, A0A1I2LR23)
  aldehydo-D-ribose 5-phosphate = D-ribulose 5-phosphate [RHEA:14657]

Not placed at a step:
Member: phosphogluconate dehydrogenase (NAD(+)-dependent, decarboxylating) (EC 1.1.1.343). Genes: SAMN04488063_3641 (A0A1I2WPM7)
  6-phospho-D-gluconate + NAD(+) = D-ribulose 5-phosphate + CO2 + NADH [RHEA:33023]
